Organism: Melghiribacillus thermohalophilus. Proteins placed by automatic annotation (unreviewed entries).

Sub-pathway: L-glutamate 5-semialdehyde from L-ornithine
Step 1 of 1: ornithine aminotransferase (EC 2.6.1.13). Genes: rocD (EDD68_1332, A0A4R3MN76)
  a 2-oxocarboxylate + L-ornithine = L-glutamate 5-semialdehyde + an L-alpha-amino acid [RHEA:13877]

Sub-pathway: L-proline from L-glutamate 5-semialdehyde
Step 1 of 1: pyrroline-5-carboxylate reductase (EC 1.5.1.2). Genes: proC (EDD68_104102, A0A4R3NCW4)
  L-proline + NADP(+) = (S)-1-pyrroline-5-carboxylate + NADPH + 2 H(+) [RHEA:14109]
  L-proline + NAD(+) = (S)-1-pyrroline-5-carboxylate + NADH + 2 H(+) [RHEA:14105]

Pathway: L-proline biosynthesis (amino-acid biosynthesis) in Melghiribacillus thermohalophilus.
